A KEGG organism pathway
Organism: Halobacillus mangrovi (Prokaryotes > Bacteria > Bacilli > Halobacillus)
Derived from the reference map by orthology, which does not show that the pathway is active here.

Reactions:
Propanoyl-CoA <=> Propenoyl-CoA. Electron-transferring flavoprotein + Propanoyl-CoA <=> Reduced electron-transferring flavoprotein + Propenoyl-CoA (R04432, EC 1.3.8.1). Catalysed by butyryl-CoA dehydrogenase: HM131_03980.
3-Oxopropanoate => Acetyl-CoA. 3-Oxopropanoate + CoA + NAD+ <=> Acetyl-CoA + CO2 + NADH + H+ (R00705, EC 1.2.1.18, 1.2.1.27). Catalysed by malonate-semialdehyde dehydrogenase (acetylating) / methylmalonate-semialdehyde dehydrogenase: HM131_18535.
3-Oxopropanoate => Acetyl-CoA. 3-Oxopropanoate + CoA + NADP+ <=> Acetyl-CoA + CO2 + NADPH + H+ (R00706, EC 1.2.1.18). Catalysed by malonate-semialdehyde dehydrogenase (acetylating) / methylmalonate-semialdehyde dehydrogenase: HM131_18535.
beta-Alanine <=> 3-Oxopropanoate. beta-Alanine + 2-Oxoglutarate <=> 3-Oxopropanoate + L-Glutamate (R00908, EC 2.6.1.19). Catalysed by 4-aminobutyrate aminotransferase: HM131_20095; 4-aminobutyrate aminotransferase / (S)-3-amino-2-methylpropionate transaminase / 5-aminovalerate transaminase: HM131_05220.
beta-Alanine => Pantothenate. ATP + (R)-Pantoate + beta-Alanine <=> AMP + Diphosphate + Pantothenate (R02473, EC 6.3.2.1). Catalysed by pantoate--beta-alanine ligase: HM131_10670.
L-Aspartate => beta-Alanine. L-Aspartate <=> beta-Alanine + CO2 (R00489, EC 4.1.1.11). Catalysed by aspartate 1-decarboxylase: HM131_06590, HM131_10675.
3-Ureidopropionate <=> beta-Alanine. 3-Ureidopropionate + H2O <=> beta-Alanine + CO2 + Ammonia (R00905, EC 3.5.1.6). Catalysed by beta-ureidopropionase / N-carbamoyl-L-amino-acid hydrolase: HM131_02120.
3-Aminopropanal => beta-Alanine. 3-Aminopropanal + NAD+ + H2O <=> beta-Alanine + NADH + H+ (R00904, EC 1.2.1.3). Catalysed by aldehyde dehydrogenase (NAD+): HM131_09930, HM131_12570.
4-Aminobutyraldehyde => 4-Aminobutanoate. 4-Aminobutyraldehyde + NAD+ + H2O <=> 4-Aminobutanoate + NADH + H+ (R02549, EC 1.2.1.3). Catalysed by aldehyde dehydrogenase (NAD+): HM131_09930, HM131_12570.

Name of this pathway: beta-Alanine metabolism - Halobacillus mangrovi
KEGG pathway hmn00410
Class: Metabolism > Metabolism of other amino acids
